# Carbon fixation pathways in prokaryotes - Roseinatronobacter sp. S2
KEGG pathway pbae00720
Organism: Roseinatronobacter sp. S2 (Prokaryotes > Bacteria > Alphaproteobacteria > Roseinatronobacter)
Derived from the reference map by orthology, which does not show that the pathway is active here.
Class: Metabolism > Energy metabolism

[Reductive citrate cycle (Arnon-Buchanan cycle) (module M00173, partly present)]
Step 1: Acetyl-CoA => Pyruvate. Reaction R01196 or R10866. No gene is listed for this step.
Step 2: Pyruvate => Phosphoenolpyruvate. ATP + Pyruvate + Orthophosphate <=> AMP + Phosphoenolpyruvate + Diphosphate (R00206, EC 2.7.9.1). Catalysed by pyruvate, orthophosphate dikinase: P8S53_12030.
Step 3: Phosphoenolpyruvate => Oxaloacetate. Reaction R00345. No gene is listed for this step.
  Alternative to steps 2-3: Pyruvate => Oxaloacetate. ATP + Pyruvate + HCO3- <=> ADP + Orthophosphate + Oxaloacetate (R00344, EC 6.4.1.1). Catalysed by pyruvate carboxylase: P8S53_13560.
Step 4: Oxaloacetate => (S)-Malate. (S)-Malate + NAD+ <=> Oxaloacetate + NADH + H+ (R00342, EC 1.1.1.37). Catalysed by malate dehydrogenase: mdh (P8S53_09050).
Step 5: (S)-Malate <=> Fumarate. (S)-Malate <=> Fumarate + H2O (R01082, EC 4.2.1.2). Catalysed by fumarate hydratase, class II: fumC (P8S53_07160).
Step 6: Fumarate <=> Succinate. Quinone + Succinate <=> Hydroquinone + Fumarate (R02164, EC 1.3.5.1). Catalysed by succinate dehydrogenase flavoprotein subunit: sdhA (P8S53_11225); succinate dehydrogenase iron-sulfur subunit: P8S53_11235; succinate dehydrogenase cytochrome b subunit: sdhC (P8S53_11215); succinate dehydrogenase membrane anchor subunit: sdhD (P8S53_11220).
Step 7: Succinate => Succinyl-CoA. ATP + Succinate + CoA <=> ADP + Orthophosphate + Succinyl-CoA (R00405, EC 6.2.1.5). Catalysed by succinyl-CoA synthetase alpha subunit: sucD (P8S53_09065); succinyl-CoA synthetase beta subunit: sucC (P8S53_09055).
Step 8: Succinyl-CoA => 2-Oxoglutarate. Reaction R01197. No gene is listed for this step.
Step 9: 2-Oxoglutarate => Isocitrate. Isocitrate + NADP+ <=> 2-Oxoglutarate + CO2 + NADPH + H+ (R00267, EC 1.1.1.42). Catalysed by isocitrate dehydrogenase: P8S53_14300.
Step 10: Isocitrate => cis-Aconitate. Isocitrate <=> cis-Aconitate + H2O (R01900, EC 4.2.1.3). Catalysed by aconitate hydratase: acnA (P8S53_08010).
Step 11: cis-Aconitate => Citrate. Citrate <=> cis-Aconitate + H2O (R01325, EC 4.2.1.3). Catalysed by aconitate hydratase: acnA.
Step 12: Citrate => (3S)-Citryl-CoA. Reaction R01322. No gene is listed for this step.
Step 13: (3S)-Citryl-CoA => Oxaloacetate + Acetyl-CoA. Reaction R00354. No gene is listed for this step.

[Further reactions]
  Acetyl-CoA => Malonyl-CoA. ATP + Acetyl-CoA + HCO3- <=> ADP + Orthophosphate + Malonyl-CoA (R00742, EC 6.4.1.2). Catalysed by acetyl-CoA carboxylase, biotin carboxylase subunit: accC (P8S53_14895); acetyl-CoA carboxylase carboxyl transferase subunit alpha: P8S53_13175; acetyl-CoA carboxylase carboxyl transferase subunit beta: accD (P8S53_13110); acetyl-CoA carboxylase biotin carboxyl carrier protein: accB (P8S53_14890).
  (S)-Methylmalonyl-CoA => (R)-Methylmalonyl-CoA. (R)-Methylmalonyl-CoA <=> (S)-Methylmalonyl-CoA (R02765, EC 5.1.99.1). Catalysed by methylmalonyl-CoA/ethylmalonyl-CoA epimerase: mce (P8S53_15625).
  (R)-Methylmalonyl-CoA <=> Succinyl-CoA (R00833, EC 5.4.99.2). Catalysed by methylmalonyl-CoA mutase: scpA (P8S53_10055).
  L-Malyl-CoA <=> Acetyl-CoA + Glyoxylate (R00473, EC 4.1.3.24). Catalysed by malyl-CoA/(S)-citramalyl-CoA lyase: P8S53_01310.
  Propanoyl-CoA => L-erythro-3-Methylmalyl-CoA. Propanoyl-CoA + Glyoxylate <=> L-erythro-3-Methylmalyl-CoA (R00934, EC 4.1.3.24). Catalysed by malyl-CoA/(S)-citramalyl-CoA lyase: P8S53_01310.
  L-erythro-3-Methylmalyl-CoA => 2-Methylfumaryl-CoA. L-erythro-3-Methylmalyl-CoA <=> 2-Methylfumaryl-CoA + H2O (R05076, EC 4.2.1.148). Catalysed by 2-methylfumaryl-CoA hydratase: P8S53_11210.
  (3S)-Citramalyl-CoA <=> Acetyl-CoA + Pyruvate (R00237, EC 4.1.3.25). Catalysed by malyl-CoA/(S)-citramalyl-CoA lyase: P8S53_01310.
  Acetoacetyl-CoA => Acetyl-CoA. 2 Acetyl-CoA <=> CoA + Acetoacetyl-CoA (R00238, EC 2.3.1.9). Catalysed by acetyl-CoA C-acetyltransferase: P8S53_01630, P8S53_01650, P8S53_07455, bktB (P8S53_08985), P8S53_17635, P8S53_18380.
  Formate + Tetrahydrofolate => 10-Formyltetrahydrofolate. Tetrahydrofolate + Formate + ATP <=> ADP + Orthophosphate + 10-Formyltetrahydrofolate (R00943, EC 6.3.4.3). Catalysed by formate--tetrahydrofolate ligase: P8S53_13025.
  10-Formyltetrahydrofolate => 5,10-Methenyltetrahydrofolate. 5,10-Methenyltetrahydrofolate + H2O <=> 10-Formyltetrahydrofolate + H+ (R01655, EC 3.5.4.9). Catalysed by methylenetetrahydrofolate dehydrogenase (NADP+) / methenyltetrahydrofolate cyclohydrolase: folD (P8S53_13015).
  5,10-Methenyltetrahydrofolate => 5,10-Methylenetetrahydrofolate. 5,10-Methylenetetrahydrofolate + NADP+ <=> 5,10-Methenyltetrahydrofolate + NADPH (R01220, EC 1.5.1.5). Catalysed by methylenetetrahydrofolate dehydrogenase (NADP+) / methenyltetrahydrofolate cyclohydrolase: folD.
  5,10-Methylenetetrahydrofolate => 5-Methyltetrahydrofolate. 5-Methyltetrahydrofolate + NAD+ <=> 5,10-Methylenetetrahydrofolate + NADH + H+ (R07168, EC 1.5.1.54). Catalysed by methylenetetrahydrofolate reductase (NADH): P8S53_03075, P8S53_07870, metF (P8S53_12075), metF (P8S53_19725).
  Acetyl phosphate <=> Acetate. ATP + Acetate <=> ADP + Acetyl phosphate (R00315, EC 2.7.2.1). Catalysed by acetate kinase: P8S53_10065.
  Acetate => Acetyl-CoA. ATP + Acetate + CoA <=> AMP + Diphosphate + Acetyl-CoA (R00235, EC 6.2.1.1). Catalysed by acetyl-CoA synthetase: acs (P8S53_07270).
